# Phytohormone action > abscisic acid > biosynthesis > abscisic aldehyde oxidase

Organism: Citrus clementina
Source: MapMan bin assignment (PLAZA 5.0)

Genes assigned to this bin (3):
- Ciclev10027682m.g
- LOC18034272 (indole-3-acetaldehyde oxidase)
- LOC18033897 (abscisic-aldehyde oxidase)

Identifier: 11.1.1.7
Parent bin: Phytohormone action > abscisic acid > biosynthesis
